Organism: Coffea canephora
Source: MapMan bin assignment (PLAZA 5.0)

Genes assigned to this bin (1):
- Cc02_g13860

MapMan bin: Carbohydrate metabolism > sucrose metabolism > triose-phosphate translocation > triose phosphate:phosphate translocator
Identifier: 3.1.1.1
Parent bin: Carbohydrate metabolism > sucrose metabolism > triose-phosphate translocation
